Menaquinone biosynthesis in Mycobacterium shigaense

Class: Quinol/quinone metabolism. Proteins placed by automatic annotation (unreviewed entries).

Sub-pathway: menaquinol from 1,4-dihydroxy-2-naphthoate
Step 1 of 2: 1,4-dihydroxy-2-naphthoate polyprenyltransferase (EC 2.5.1.74). Genes: menA (MSG_00758, A0A1Z4ED78)
  an all-trans-polyprenyl diphosphate + 1,4-dihydroxy-2-naphthoate + H(+) = a 2-demethylmenaquinol + CO2 + diphosphate [RHEA:26478]
Step 2 of 2: demethylmenaquinone methyltransferase (EC 2.1.1.163). Genes: menG_1 (MSG_00786, A0A1Z4EDB7), ubiE_1 (MSG_01087, A0A1Z4EE42)
  a 2-demethylmenaquinol + S-adenosyl-L-methionine = a menaquinol + S-adenosyl-L-homocysteine + H(+) [RHEA:42640]

Not placed at a step:
Member: o-succinylbenzoate synthase (EC 4.2.1.113). Genes: menC (MSG_00779, A0A1Z4EDD1)
  (1R,6R)-6-hydroxy-2-succinyl-cyclohexa-2,4-diene-1-carboxylate = 2-succinylbenzoate + H2O [RHEA:10196]
Member: 2-succinyl-5-enolpyruvyl-6-hydroxy-3-cyclohexene-1-carboxylic-acid synthase (EC 2.2.1.9). Genes: menD (MSG_00782, A0A1Z4EDA4)
  isochorismate + 2-oxoglutarate + H(+) = 5-enolpyruvoyl-6-hydroxy-2-succinyl-cyclohex-3-ene-1-carboxylate + CO2 [RHEA:25593]
Member: 1,4-dihydroxy-2-naphthoyl-CoA synthase (EC 4.1.3.36). Genes: menB (MSG_00773, A0A1Z4ED99)
  2-succinylbenzoyl-CoA + H(+) = 1,4-dihydroxy-2-naphthoyl-CoA + H2O [RHEA:26562]
